A KEGG organism pathway
Organism: Tahibacter amnicola (Prokaryotes > Bacteria > other Gammaproteobacteria > Tahibacter)
The steps and any description are KEGG's general ones. This genome's genes are matched to them by orthology.

Reactions
- O-1-Alk-1-enyl-2-acyl-sn-glycero-3-phosphoethanolamine => 1-Alkenyl-2-acylglycerol. O-1-Alk-1-enyl-2-acyl-sn-glycero-3-phosphoethanolamine + H2O <=> 1-Alkenyl-2-acylglycerol + Ethanolamine phosphate (R07381, EC 3.1.4.3). Catalysed by phospholipase C: N4264_09595.
- O-1-Alk-1-enyl-2-acyl-sn-glycero-3-phosphoethanolamine => 2-Acyl-1-(1-alkenyl)-sn-glycero-3-phosphate. O-1-Alk-1-enyl-2-acyl-sn-glycero-3-phosphoethanolamine + H2O <=> 2-Acyl-1-(1-alkenyl)-sn-glycero-3-phosphate + Ethanolamine (R07385, EC 3.1.4.4). Catalysed by phospholipase D1/2: N4264_17605.

This pathway is Ether lipid metabolism - Tahibacter amnicola.
KEGG pathway tamn00565
Class: Metabolism > Lipid metabolism
